Transport, periplasmatic in Klebsiella michiganensis M1 (part 2 of 2)
Subsystem of AGORA2 Klebsiella michiganensis M1, a genome-scale metabolic model of Klebsiella michiganensis M1, version 2.01. It holds 395 reactions.
Reactions are grouped by the subsystem they have in other AGORA2 strains.

196. Glycylleucine diffusion extracellular to periplasm
   Glycylleucine [extracellular] ⇌ Glycylleucine [periplasm]

197. Transport of Glycylleucine by the Apical Pept1 Amino Acid Transporters, periplasmatic
   Glycylleucine [periplasm] + H+ [periplasm] → Glycylleucine [cytoplasm] + H+ [cytoplasm]

198. Glycyl-L-methionine diffusion extracellular to periplasm
   Glycyl-L-methionine [extracellular] ⇌ Glycyl-L-methionine [periplasm]

199. Glycyl-L-methionine transport via ABC system, periplasmatic
   ATP [cytoplasm] + Glycyl-L-methionine [periplasm] + H2O [cytoplasm] → ADP [cytoplasm] + Glycyl-L-methionine [cytoplasm] + H+ [cytoplasm] + phosphate [cytoplasm]

200. Glycylphenylalanine diffusion extracellular to periplasm
   Glycylphenylalanine [extracellular] ⇌ Glycylphenylalanine [periplasm]

201. Glycyl-L-phenylalanine transport via ABC system, periplasmatic
   ATP [cytoplasm] + Glycylphenylalanine [periplasm] + H2O [cytoplasm] → ADP [cytoplasm] + Glycylphenylalanine [cytoplasm] + H+ [cytoplasm] + phosphate [cytoplasm]

202. Glycylproline diffusion extracellular to periplasm
   Glycylproline [extracellular] ⇌ Glycylproline [periplasm]

203. Glycyl-L-proline transport via ABC system, periplasmatic
   ATP [cytoplasm] + Glycylproline [periplasm] + H2O [cytoplasm] → ADP [cytoplasm] + Glycylproline [cytoplasm] + H+ [cytoplasm] + phosphate [cytoplasm]

204. Glycyl-L-tyrosine diffusion extracellular to periplasm
   Glycyl-L-tyrosine [extracellular] ⇌ Glycyl-L-tyrosine [periplasm]

205. Glycyl-L-tyrosine transport via ABC system, periplasmatic
   ATP [cytoplasm] + Glycyl-L-tyrosine [periplasm] + H2O [cytoplasm] → ADP [cytoplasm] + Glycyl-L-tyrosine [cytoplasm] + H+ [cytoplasm] + phosphate [cytoplasm]

206. Glycine diffusion extracellular to periplasm
   Glycine [extracellular] ⇌ Glycine [periplasm]

207. Glycine Reversible Transport via Proton Symport, periplasmatic
   Glycine [periplasm] + H+ [periplasm] ⇌ Glycine [cytoplasm] + H+ [cytoplasm]

208. Guanosine diffusion extracellular to periplasm
   Guanosine [extracellular] ⇌ Guanosine [periplasm]

209. Guanosine Transport in via Proton Symport Reversible, periplasmatic
   Guanosine [periplasm] + H+ [periplasm] ⇌ Guanosine [cytoplasm] + H+ [cytoplasm]

210. Water diffusion extracellular to periplasm
   H2O [extracellular] ⇌ H2O [periplasm]

211. H2O Transport via Diffusion, periplasmatic
   H2O [periplasm] ⇌ H2O [cytoplasm]

212. Hexadecanoate (n-C16:0) diffusion extracellular to periplasm
   Hexadecanoate (n-C16:0) [extracellular] ⇌ Hexadecanoate (n-C16:0) [periplasm]

213. Hexadecanoate transport via proton symport, periplasmatic
   H+ [periplasm] + Hexadecanoate (n-C16:0) [periplasm] → H+ [cytoplasm] + Hexadecanoate (n-C16:0) [cytoplasm]

214. hexanesulfonate diffusion extracellular to periplasm
   hexanesulfonate [extracellular] ⇌ hexanesulfonate [periplasm]

215. hexanesulfonate transport via ABC system, periplasmatic
   ATP [cytoplasm] + H2O [cytoplasm] + hexanesulfonate [periplasm] → ADP [cytoplasm] + H+ [cytoplasm] + hexanesulfonate [cytoplasm] + phosphate [cytoplasm]

216. Mercury (Hg+2) ABC transporter, periplasmatic
   ATP [cytoplasm] + H2O [cytoplasm] + Hg2+ [cytoplasm] → ADP [cytoplasm] + H+ [cytoplasm] + Hg2+ [periplasm] + phosphate [cytoplasm]

217. Hg2+ diffusion extracellular to periplasm
   Hg2+ [extracellular] ⇌ Hg2+ [periplasm]

218. L-histidine diffusion extracellular to periplasm
   L-histidine [extracellular] ⇌ L-histidine [periplasm]

219. L-histidine transport via ABC system, periplasmatic, EC 3.6.3.21
   ATP [cytoplasm] + H2O [cytoplasm] + L-histidine [periplasm] → ADP [cytoplasm] + H+ [cytoplasm] + L-histidine [cytoplasm] + phosphate [cytoplasm]

220. Hypoxanthine diffusion extracellular to periplasm
   Hypoxanthine [extracellular] ⇌ Hypoxanthine [periplasm]

221. Hypoxanthine transport irreversible, periplasmatic
   Hypoxanthine [periplasm] → Hypoxanthine [cytoplasm]

222. proton diffusion extracellular to periplasm
   H+ [extracellular] ⇌ H+ [periplasm]

223. L-isoleucine diffusion extracellular to periplasm
   L-isoleucine [extracellular] ⇌ L-isoleucine [periplasm]

224. L-isoleucine transport via ABC system, periplasmatic
   ATP [cytoplasm] + H2O [cytoplasm] + L-isoleucine [periplasm] → ADP [cytoplasm] + H+ [cytoplasm] + L-isoleucine [cytoplasm] + phosphate [cytoplasm]

225. L-isoleucine reversible transport via proton symport, periplasmatic
   H+ [periplasm] + L-isoleucine [periplasm] ⇌ H+ [cytoplasm] + L-isoleucine [cytoplasm]

226. Indole diffusion extracellular to periplasm
   Indole [extracellular] ⇌ Indole [periplasm]

227. Indole transport via proton symport, reversible, periplasmatic
   H+ [periplasm] + Indole [periplasm] ⇌ H+ [cytoplasm] + Indole [cytoplasm]

228. myo-inositol diffusion extracellular to periplasm
   myo-inositol [extracellular] ⇌ myo-inositol [periplasm]

229. Transport of Inositol via Proton Symport, periplasmatic
   H+ [periplasm] + myo-inositol [periplasm] ⇌ H+ [cytoplasm] + myo-inositol [cytoplasm]

230. Inosine diffusion extracellular to periplasm
   Inosine [extracellular] ⇌ Inosine [periplasm]

231. Inosine Transport in via Proton Symport, Reversible, periplasmatic
   H+ [periplasm] + Inosine [periplasm] ⇌ H+ [cytoplasm] + Inosine [cytoplasm]

232. Isethionic acid diffusion extracellular to periplasm
   Isethionic acid [extracellular] ⇌ Isethionic acid [periplasm]

233. isethionate transport via ABC system, periplasmatic
   ATP [cytoplasm] + H2O [cytoplasm] + Isethionic acid [periplasm] → ADP [cytoplasm] + H+ [cytoplasm] + Isethionic acid [cytoplasm] + phosphate [cytoplasm]

234. potassium diffusion extracellular to periplasm
   potassium [extracellular] ⇌ potassium [periplasm]

235. potassium transport via uniport reversible (facilitated diffusion), periplasmatic
   potassium [periplasm] ⇌ potassium [cytoplasm]

236. potassium proton antiporter irreversible, periplasmatic
   H+ [periplasm] + potassium [cytoplasm] → H+ [cytoplasm] + potassium [periplasm]

237. D-lactate diffusion extracellular to periplasm
   D-lactate [extracellular] ⇌ D-lactate [periplasm]

238. D-Lactate Transport via Proton Symport, periplasmatic
   H+ [periplasm] + D-lactate [periplasm] ⇌ H+ [cytoplasm] + D-lactate [cytoplasm]

239. L-lactate diffusion extracellular to periplasm
   L-lactate [extracellular] ⇌ L-lactate [periplasm]

240. L-Lactate Reversible Transport via Proton Symport, periplasmatic
   H+ [periplasm] + L-lactate [periplasm] ⇌ H+ [cytoplasm] + L-lactate [cytoplasm]

241. Lactose diffusion extracellular to periplasm
   Lactose [extracellular] ⇌ Lactose [periplasm]

242. lactose transport via ABC system (import), periplasmatic
   ATP [cytoplasm] + H2O [cytoplasm] + Lactose [periplasm] → ADP [cytoplasm] + H+ [cytoplasm] + Lactose [cytoplasm] + phosphate [cytoplasm]

243. Lactose transport via proton symport, periplasmatic
   H+ [periplasm] + Lactose [periplasm] ⇌ H+ [cytoplasm] + Lactose [cytoplasm]

244. L-cysteate(1-) diffusion extracellular to periplasm
   L-cysteate(1-) [extracellular] ⇌ L-cysteate(1-) [periplasm]

245. L-cysteate transport via ABC system, periplasmatic
   L-cysteate(1-) [periplasm] + ATP [cytoplasm] + H2O [cytoplasm] → L-cysteate(1-) [cytoplasm] + ADP [cytoplasm] + H+ [cytoplasm] + phosphate [cytoplasm]

246. L-leucine diffusion extracellular to periplasm
   L-leucine [extracellular] ⇌ L-leucine [periplasm]

247. L-leucine transport via ABC system, periplasmatic
   ATP [cytoplasm] + H2O [cytoplasm] + L-leucine [periplasm] → ADP [cytoplasm] + H+ [cytoplasm] + L-leucine [cytoplasm] + phosphate [cytoplasm]

248. L-leucine reversible transport via proton symport, periplasmatic
   H+ [periplasm] + L-leucine [periplasm] ⇌ H+ [cytoplasm] + L-leucine [cytoplasm]

249. L-lysine diffusion extracellular to periplasm
   L-lysine [extracellular] ⇌ L-lysine [periplasm]

250. L-lysine transport via ABC system, periplasmatic, EC 3.6.3.21
   ATP [cytoplasm] + H2O [cytoplasm] + L-lysine [periplasm] → ADP [cytoplasm] + H+ [cytoplasm] + L-lysine [cytoplasm] + phosphate [cytoplasm]

251. Maltohexaose diffusion extracellular to periplasm
   Maltohexaose [extracellular] ⇌ Maltohexaose [periplasm]

252. maltohexaose transport via ABC system, periplasmatic
   ATP [cytoplasm] + H2O [cytoplasm] + Maltohexaose [periplasm] → ADP [cytoplasm] + H+ [cytoplasm] + Maltohexaose [cytoplasm] + phosphate [cytoplasm]

253. maltotriose diffusion extracellular to periplasm
   maltotriose [extracellular] ⇌ maltotriose [periplasm]

254. Maltotriose transport via ABC system, periplasmatic, EC 3.6.3
   ATP [cytoplasm] + H2O [cytoplasm] + maltotriose [periplasm] → ADP [cytoplasm] + H+ [cytoplasm] + maltotriose [cytoplasm] + phosphate [cytoplasm]

255. Maltose diffusion extracellular to periplasm
   Maltose [extracellular] ⇌ Maltose [periplasm]

256. maltose transport via ABC system, periplasmatic, EC 3.6.3.19
   ATP [cytoplasm] + H2O [cytoplasm] + Maltose [periplasm] → ADP [cytoplasm] + H+ [cytoplasm] + Maltose [cytoplasm] + phosphate [cytoplasm]

257. maltose transport via PEP:Pyr PTS, periplasmatic
   Maltose [periplasm] + Phosphoenolpyruvate [cytoplasm] → Maltose 6-phosphate [cytoplasm] + Pyruvate [cytoplasm]

258. (S)-malate(2-) diffusion extracellular to periplasm
   L-malate [extracellular] ⇌ L-malate [periplasm]

259. na1[c]/malate symporter, periplasmatic
   L-malate [periplasm] + Sodium [periplasm] ⇌ L-malate [cytoplasm] + Sodium [cytoplasm]

260. L-malate reversible transport via proton symport, periplasmatic
   H+ [periplasm] + L-malate [periplasm] ⇌ H+ [cytoplasm] + L-malate [cytoplasm]

261. Malate transport via proton symport (2 H), periplasmatic
   2 H+ [periplasm] + L-malate [periplasm] → 2 H+ [cytoplasm] + L-malate [cytoplasm]

262. D-Mannose 6-phosphate diffusion extracellular to periplasm
   D-Mannose 6-phosphate [extracellular] ⇌ D-Mannose 6-phosphate [periplasm]

263. Mannose-6-phosphate transport via phosphate antiport, periplasmatic
   D-Mannose 6-phosphate [periplasm] + 2 phosphate [cytoplasm] → D-Mannose 6-phosphate [cytoplasm] + 2 phosphate [periplasm]

264. mannotriose (beta-1,4) diffusion extracellular to periplasm
   mannotriose (beta-1,4) [extracellular] ⇌ mannotriose (beta-1,4) [periplasm]

265. mannotriose transport via ABC transporter, periplasmatic
   ATP [cytoplasm] + H2O [cytoplasm] + mannotriose (beta-1,4) [periplasm] → ADP [cytoplasm] + H+ [cytoplasm] + mannotriose (beta-1,4) [cytoplasm] + phosphate [cytoplasm]

266. D-Mannose diffusion extracellular to periplasm
   D-Mannose [extracellular] ⇌ D-Mannose [periplasm]

267. D-mannose transport via PEP:Pyr PTS, periplasmatic
   D-Mannose [periplasm] + Phosphoenolpyruvate [cytoplasm] → D-Mannose 6-phosphate [cytoplasm] + Pyruvate [cytoplasm]

268. Melibiose diffusion extracellular to periplasm
   Melibiose [extracellular] ⇌ Melibiose [periplasm]

269. melibiose transport via ABC system (import), periplasmatic
   ATP [cytoplasm] + H2O [cytoplasm] + Melibiose [periplasm] → ADP [cytoplasm] + H+ [cytoplasm] + Melibiose [cytoplasm] + phosphate [cytoplasm]

270. L-methionyl-L-alanine diffusion extracellular to periplasm
   L-methionyl-L-alanine [extracellular] ⇌ L-methionyl-L-alanine [periplasm]

271. L-methionyl-L-alanine transport via ABC system, periplasmatic
   ATP [cytoplasm] + H2O [cytoplasm] + L-methionyl-L-alanine [periplasm] → ADP [cytoplasm] + H+ [cytoplasm] + L-methionyl-L-alanine [cytoplasm] + phosphate [cytoplasm]

272. L-methionine-R-sulfoxide diffusion extracellular to periplasm
   L-methionine-R-sulfoxide [extracellular] ⇌ L-methionine-R-sulfoxide [periplasm]

273. L-methionine R-oxide transport via ABC system, periplasmatic
   ATP [cytoplasm] + H2O [cytoplasm] + L-methionine-R-sulfoxide [periplasm] → ADP [cytoplasm] + H+ [cytoplasm] + L-methionine-R-sulfoxide [cytoplasm] + phosphate [cytoplasm]

274. L-Methionine Sulfoxide diffusion extracellular to periplasm
   L-Methionine Sulfoxide [extracellular] ⇌ L-Methionine Sulfoxide [periplasm]

275. L-methionine S-oxide transport via ABC system, periplasmatic
   ATP [cytoplasm] + H2O [cytoplasm] + L-Methionine Sulfoxide [periplasm] → ADP [cytoplasm] + H+ [cytoplasm] + L-Methionine Sulfoxide [cytoplasm] + phosphate [cytoplasm]

276. D-Methionine diffusion extracellular to periplasm
   D-Methionine [extracellular] ⇌ D-Methionine [periplasm]

277. D-methionine transport via ABC system, periplasmatic
   ATP [cytoplasm] + H2O [cytoplasm] + D-Methionine [periplasm] → ADP [cytoplasm] + H+ [cytoplasm] + D-Methionine [cytoplasm] + phosphate [cytoplasm]

278. L-methionine diffusion extracellular to periplasm
   L-methionine [extracellular] ⇌ L-methionine [periplasm]

279. L-methionine transport via ABC system, periplasmatic
   ATP [cytoplasm] + H2O [cytoplasm] + L-methionine [periplasm] → ADP [cytoplasm] + H+ [cytoplasm] + L-methionine [cytoplasm] + phosphate [cytoplasm]

280. magnesium diffusion extracellular to periplasm
   magnesium [extracellular] ⇌ magnesium [periplasm]

281. magnesium transport via ABC system, periplasmatic
   ATP [cytoplasm] + H2O [cytoplasm] + magnesium [periplasm] → ADP [cytoplasm] + H+ [cytoplasm] + magnesium [cytoplasm] + phosphate [cytoplasm]

282. magnesium transport in/out via permease (no H+), periplasmatic
   magnesium [cytoplasm] ⇌ magnesium [periplasm]

283. Mn2+ diffusion extracellular to periplasm
   Mn2+ [extracellular] ⇌ Mn2+ [periplasm]

284. manganese transport via ABC system, periplasmatic
   ATP [cytoplasm] + H2O [cytoplasm] + Mn2+ [periplasm] → ADP [cytoplasm] + H+ [cytoplasm] + Mn2+ [cytoplasm] + phosphate [cytoplasm]

285. manganese transport in via proton symport, periplasmatic
   H+ [periplasm] + Mn2+ [periplasm] → H+ [cytoplasm] + Mn2+ [cytoplasm]

286. D-Mannitol diffusion extracellular to periplasm
   D-Mannitol [extracellular] ⇌ D-Mannitol [periplasm]

287. mannitol transport via PEP:Pyr PTS, periplasmatic
   D-Mannitol [periplasm] + Phosphoenolpyruvate [cytoplasm] → D-Mannitol 1-phosphate [cytoplasm] + Pyruvate [cytoplasm]

288. 3-(n-Morpholino)Propanesulfonic Acid diffusion extracellular to periplasm
   3-(n-Morpholino)Propanesulfonic Acid [extracellular] ⇌ 3-(n-Morpholino)Propanesulfonic Acid [periplasm]

289. MOPS transport via ABC system, periplasmatic
   ATP [cytoplasm] + H2O [cytoplasm] + 3-(n-Morpholino)Propanesulfonic Acid [periplasm] → ADP [cytoplasm] + H+ [cytoplasm] + 3-(n-Morpholino)Propanesulfonic Acid [cytoplasm] + phosphate [cytoplasm]

290. methanesulfonate diffusion extracellular to periplasm
   methanesulfonate [extracellular] ⇌ methanesulfonate [periplasm]

291. methanesulfonate transport via ABC system (periplasm), periplasmatic
   ATP [cytoplasm] + H2O [cytoplasm] + methanesulfonate [periplasm] → ADP [cytoplasm] + H+ [cytoplasm] + methanesulfonate [cytoplasm] + phosphate [cytoplasm]

292. Sodium diffusion extracellular to periplasm
   Sodium [extracellular] ⇌ Sodium [periplasm]

293. sodium transport out via proton antiport, periplasmatic
   H+ [periplasm] + Sodium [cytoplasm] → H+ [cytoplasm] + Sodium [periplasm]

294. Transport of Ammonium ion, periplasmatic
   Ammonium [periplasm] ⇌ Ammonium [cytoplasm]

295. Ammonium diffusion extracellular to periplasm
   Ammonium [extracellular] ⇌ Ammonium [periplasm]

296. nickel diffusion extracellular to periplasm
   nickel [extracellular] ⇌ nickel [periplasm]

297. nickel transport via ABC system, periplasmatic
   ATP [cytoplasm] + H2O [cytoplasm] + nickel [periplasm] → ADP [cytoplasm] + H+ [cytoplasm] + nickel [cytoplasm] + phosphate [cytoplasm]

298. NMN diffusion extracellular to periplasm
   NMN [extracellular] ⇌ NMN [periplasm]

299. NMN permease, periplasmatic
   NMN [periplasm] → NMN [cytoplasm]

300. Nitrite diffusion extracellular to periplasm
   Nitrite [extracellular] ⇌ Nitrite [periplasm]

301. nitrite transport in via proton symport, reversible, periplasmatic
   H+ [periplasm] + Nitrite [periplasm] ⇌ H+ [cytoplasm] + Nitrite [cytoplasm]

302. Nitrate diffusion extracellular to periplasm
   Nitrate [extracellular] ⇌ Nitrate [periplasm]

303. nitrate transport via ABC system, periplasmatic, EC 3.6.3.26
   ATP [cytoplasm] + H2O [cytoplasm] + Nitrate [periplasm] → ADP [cytoplasm] + H+ [cytoplasm] + Nitrate [cytoplasm] + phosphate [cytoplasm]

304. nitrate transport in via proton symport, periplasmatic
   H+ [periplasm] + Nitrate [periplasm] → H+ [cytoplasm] + Nitrate [cytoplasm]

305. O2 transport in via diffusion, periplasmatic
   O2 [periplasm] → O2 [cytoplasm]

306. O2 diffusion extracellular to periplasm
   O2 [extracellular] ⇌ O2 [periplasm]

307. octadecanoate (n-C18:0) diffusion extracellular to periplasm
   octadecanoate (n-C18:0) [extracellular] ⇌ octadecanoate (n-C18:0) [periplasm]

308. Octadecanoate transport via proton symport, periplasmatic
   H+ [periplasm] + octadecanoate (n-C18:0) [periplasm] → H+ [cytoplasm] + octadecanoate (n-C18:0) [cytoplasm]

309. Oxalate secretion by diffusion, periplasmatic
   oxalate(2-) [cytoplasm] → oxalate(2-) [periplasm]

310. oxalate(2-) diffusion extracellular to periplasm
   oxalate(2-) [extracellular] ⇌ oxalate(2-) [periplasm]

311. Lead diffusion extracellular to periplasm
   Lead [extracellular] ⇌ Lead [periplasm]

312. Lead (Pb+2) ABC transporter, periplasmatic
   ATP [cytoplasm] + H2O [cytoplasm] + Lead [cytoplasm] → ADP [cytoplasm] + H+ [cytoplasm] + Lead [periplasm] + phosphate [cytoplasm]

313. Protoheme diffusion extracellular to periplasm
   Protoheme [extracellular] ⇌ Protoheme [periplasm]

314. Heme transport via ABC system, periplasmatic
   ATP [cytoplasm] + H2O [cytoplasm] + Protoheme [periplasm] → ADP [cytoplasm] + H+ [cytoplasm] + Protoheme [cytoplasm] + phosphate [cytoplasm]

315. L-phenylalanine diffusion extracellular to periplasm
   L-phenylalanine [extracellular] ⇌ L-phenylalanine [periplasm]

316. L-phenylalanine reversible transport via proton symport, periplasmatic
   H+ [periplasm] + L-phenylalanine [periplasm] ⇌ H+ [cytoplasm] + L-phenylalanine [cytoplasm]

317. phosphate transport via ABC system, periplasmatic
   ATP [cytoplasm] + H2O [cytoplasm] + phosphate [periplasm] → ADP [cytoplasm] + H+ [cytoplasm] + 2 phosphate [cytoplasm]

318. PIt6b irreversible, periplasmatic
   H+ [periplasm] + phosphate [periplasm] → H+ [cytoplasm] + phosphate [cytoplasm]

319. PIt7ir, periplasmatic
   3 Sodium [periplasm] + phosphate [periplasm] → 3 Sodium [cytoplasm] + phosphate [cytoplasm]

320. hydrogenphosphate diffusion extracellular to periplasm
   phosphate [extracellular] ⇌ phosphate [periplasm]

321. (R)-Pantothenate diffusion extracellular to periplasm
   (R)-Pantothenate [extracellular] ⇌ (R)-Pantothenate [periplasm]

322. Pantothenate sodium symporter, periplasmatic
   Sodium [periplasm] + (R)-Pantothenate [periplasm] → Sodium [cytoplasm] + (R)-Pantothenate [cytoplasm]

323. Diphosphate export via proton symport, periplasmatic
   H+ [cytoplasm] + Diphosphate [cytoplasm] → H+ [periplasm] + Diphosphate [periplasm]

324. Diphosphate diffusion extracellular to periplasm
   Diphosphate [extracellular] ⇌ Diphosphate [periplasm]

325. Phenylpropanoate diffusion extracellular to periplasm
   Phenylpropanoate [extracellular] ⇌ Phenylpropanoate [periplasm]

326. 3-phenylpropionate transport via proton symport, reversible, periplasmatic
   H+ [periplasm] + Phenylpropanoate [periplasm] ⇌ H+ [cytoplasm] + Phenylpropanoate [cytoplasm]

327. L-proline diffusion extracellular to periplasm
   L-proline [extracellular] ⇌ L-proline [periplasm]

328. Transport of Proline via Pat4, periplasmatic
   L-proline [periplasm] ⇌ L-proline [cytoplasm]

329. L-proline transport via ABC system, periplasmatic
   ATP [cytoplasm] + H2O [cytoplasm] + L-proline [periplasm] → ADP [cytoplasm] + H+ [cytoplasm] + phosphate [cytoplasm] + L-proline [cytoplasm]

330. L proline transport in via proton symport, periplasmatic
   H+ [periplasm] + L-proline [periplasm] → H+ [cytoplasm] + L-proline [cytoplasm]

331. Na+/Proline-L Symporter, periplasmatic
   Sodium [periplasm] + L-proline [periplasm] → Sodium [cytoplasm] + L-proline [cytoplasm]

332. Putrescine diffusion extracellular to periplasm
   Putrescine [extracellular] ⇌ Putrescine [periplasm]

333. Putrescine-ABC transport, periplasmatic, EC 3.6.3.31
   ATP [cytoplasm] + H2O [cytoplasm] + Putrescine [periplasm] → ADP [cytoplasm] + H+ [cytoplasm] + phosphate [cytoplasm] + Putrescine [cytoplasm]

334. D-ribose diffusion extracellular to periplasm
   D-ribose [extracellular] ⇌ D-ribose [periplasm]

335. D-ribose transport via ABC system, periplasmatic, EC 3.6.3.17
   ATP [cytoplasm] + H2O [cytoplasm] + D-ribose [periplasm] → ADP [cytoplasm] + H+ [cytoplasm] + phosphate [cytoplasm] + D-ribose [cytoplasm]

336. D-ribose transport out via ABC system, periplasmatic
   ATP [cytoplasm] + H2O [cytoplasm] + D-ribose [cytoplasm] → ADP [cytoplasm] + H+ [cytoplasm] + phosphate [cytoplasm] + D-ribose [periplasm]

337. L-Rhamnose diffusion extracellular to periplasm
   L-Rhamnose [extracellular] ⇌ L-Rhamnose [periplasm]

338. L-rhamnose transport via proton symport, periplasmatic
   H+ [periplasm] + L-Rhamnose [periplasm] ⇌ H+ [cytoplasm] + L-Rhamnose [cytoplasm]

339. Salicin diffusion extracellular to periplasm
   Salicin [extracellular] ⇌ Salicin [periplasm]

340. salicin transport via PEP:Pyr PTS, periplasmatic
   Phosphoenolpyruvate [cytoplasm] + Salicin [periplasm] → Pyruvate [cytoplasm] + Salicin 6-phosphate [cytoplasm]

341. D-glucitol diffusion extracellular to periplasm
   D-glucitol [extracellular] ⇌ D-glucitol [periplasm]

342. D sorbitol transport via PEPPyr PTS, periplasmatic
   Phosphoenolpyruvate [cytoplasm] + D-glucitol [periplasm] → Pyruvate [cytoplasm] + D-Sorbitol 6-phosphate [cytoplasm]

343. D sorbitol transport in via proton symport, periplasmatic
   H+ [periplasm] + D-glucitol [periplasm] ⇌ H+ [cytoplasm] + D-glucitol [cytoplasm]

344. D-serine diffusion extracellular to periplasm
   D-serine [extracellular] ⇌ D-serine [periplasm]

345. d_Serine transport via proton symport, periplasmatic
   H+ [periplasm] + D-serine [periplasm] ⇌ H+ [cytoplasm] + D-serine [cytoplasm]

346. L-serine diffusion extracellular to periplasm
   L-serine [extracellular] ⇌ L-serine [periplasm]

347. L-serine reversible transport via proton symport, periplasmatic
   H+ [periplasm] + L-serine [periplasm] ⇌ H+ [cytoplasm] + L-serine [cytoplasm]

348. Siroheme diffusion extracellular to periplasm
   Siroheme [extracellular] ⇌ Siroheme [periplasm]

349. Siroheme transport via ABC system, periplasmatic
   ATP [cytoplasm] + H2O [cytoplasm] + Siroheme [periplasm] → ADP [cytoplasm] + H+ [cytoplasm] + phosphate [cytoplasm] + Siroheme [cytoplasm]

350. sulfate diffusion extracellular to periplasm
   sulfate [extracellular] ⇌ sulfate [periplasm]

351. sulfate transport in via proton symport, periplasmatic
   H+ [periplasm] + sulfate [periplasm] ⇌ H+ [cytoplasm] + sulfate [cytoplasm]

352. sulfate transport via ABC system, periplasmatic, EC 3.6.3.25
   ATP [cytoplasm] + H2O [cytoplasm] + sulfate [periplasm] → ADP [cytoplasm] + H+ [cytoplasm] + phosphate [cytoplasm] + sulfate [cytoplasm]

353. Spermidine diffusion extracellular to periplasm
   Spermidine [extracellular] ⇌ Spermidine [periplasm]

354. spermidine transport via ABC system, periplasmatic, EC 3.6.3.31
   ATP [cytoplasm] + H2O [cytoplasm] + Spermidine [periplasm] → ADP [cytoplasm] + H+ [cytoplasm] + phosphate [cytoplasm] + Spermidine [cytoplasm]

355. Succinate diffusion extracellular to periplasm
   Succinate [extracellular] ⇌ Succinate [periplasm]

356. succinate transport via proton symport (2 H), periplasmatic
   2 H+ [periplasm] + Succinate [periplasm] → 2 H+ [cytoplasm] + Succinate [cytoplasm]

357. succinate transport via proton symport, periplasmatic
   H+ [periplasm] + Succinate [periplasm] ⇌ H+ [cytoplasm] + Succinate [cytoplasm]

358. Succintate transport via proton symport (3 H), periplasmatic
   3 H+ [periplasm] + Succinate [periplasm] → 3 H+ [cytoplasm] + Succinate [cytoplasm]

359. Sucrose diffusion extracellular to periplasm
   Sucrose [extracellular] ⇌ Sucrose [periplasm]

360. sucrose transport via PEP:Pyr PTS, periplasmatic
   Phosphoenolpyruvate [cytoplasm] + Sucrose [periplasm] → Pyruvate [cytoplasm] + Sucrose 6-phosphate [cytoplasm]

361. sulfoacetate diffusion extracellular to periplasm
   sulfoacetate [extracellular] ⇌ sulfoacetate [periplasm]

362. sulfoacetate transport via ABC system, periplasmatic
   ATP [cytoplasm] + H2O [cytoplasm] + sulfoacetate [periplasm] → ADP [cytoplasm] + H+ [cytoplasm] + phosphate [cytoplasm] + sulfoacetate [cytoplasm]

363. Taurine diffusion extracellular to periplasm
   Taurine [extracellular] ⇌ Taurine [periplasm]

364. taurine transport via ABC system, periplasmatic, EC 3.6.3.36
   ATP [cytoplasm] + H2O [cytoplasm] + Taurine [periplasm] → ADP [cytoplasm] + H+ [cytoplasm] + phosphate [cytoplasm] + Taurine [cytoplasm]

365. Thiamin diffusion extracellular to periplasm
   Thiamin [extracellular] ⇌ Thiamin [periplasm]

366. thiamine transport via ABC system, periplasmatic
   ATP [cytoplasm] + H2O [cytoplasm] + Thiamin [periplasm] → ADP [cytoplasm] + H+ [cytoplasm] + phosphate [cytoplasm] + Thiamin [cytoplasm]

367. Thiamine Transport in via Proton Antiport, periplasmatic
   H+ [cytoplasm] + Thiamin [periplasm] ⇌ H+ [periplasm] + Thiamin [cytoplasm]

368. Thymidine diffusion extracellular to periplasm
   Thymidine [extracellular] ⇌ Thymidine [periplasm]

369. Thymidine Transport in via Proton Symport Reversible, periplasmatic
   H+ [periplasm] + Thymidine [periplasm] ⇌ H+ [cytoplasm] + Thymidine [cytoplasm]

370. Trehalose diffusion extracellular to periplasm
   Trehalose [extracellular] ⇌ Trehalose [periplasm]

371. trehalose transport via PEP:Pyr PTS, periplasmatic, EC 2.7.1.69
   Phosphoenolpyruvate [cytoplasm] + Trehalose [periplasm] → Pyruvate [cytoplasm] + alpha,alpha-Trehalose 6-phosphate [cytoplasm]

372. L-tryptophan diffusion extracellular to periplasm
   L-tryptophan [extracellular] ⇌ L-tryptophan [periplasm]

373. L-tryptophan reversible transport via proton symport, periplasmatic
   H+ [periplasm] + L-tryptophan [periplasm] ⇌ H+ [cytoplasm] + L-tryptophan [cytoplasm]

374. thiosulfate(2-) diffusion extracellular to periplasm
   thiosulfate(2-) [extracellular] ⇌ thiosulfate(2-) [periplasm]

375. thiosulfate transport via ABC system, periplasmatic, EC 3.6.3.25
   ATP [cytoplasm] + H2O [cytoplasm] + thiosulfate(2-) [periplasm] → ADP [cytoplasm] + H+ [cytoplasm] + phosphate [cytoplasm] + thiosulfate(2-) [cytoplasm]

376. tetradecanoate (n-C14:0) diffusion extracellular to periplasm
   tetradecanoate (n-C14:0) [extracellular] ⇌ tetradecanoate (n-C14:0) [periplasm]

377. Tetradecanoate transport via proton symport, periplasmatic
   H+ [periplasm] + tetradecanoate (n-C14:0) [periplasm] → H+ [cytoplasm] + tetradecanoate (n-C14:0) [cytoplasm]

378. L-tyrosine diffusion extracellular to periplasm
   L-tyrosine [extracellular] ⇌ L-tyrosine [periplasm]

379. L-tyrosine reversible transport via proton symport, periplasmatic
   H+ [periplasm] + L-tyrosine [periplasm] ⇌ H+ [cytoplasm] + L-tyrosine [cytoplasm]

380. uracil diffusion extracellular to periplasm
   uracil [extracellular] ⇌ uracil [periplasm]

381. uracil transport in via proton symport, periplasmatic
   H+ [periplasm] + uracil [periplasm] → H+ [cytoplasm] + uracil [cytoplasm]

382. Uridine diffusion extracellular to periplasm
   Uridine [extracellular] ⇌ Uridine [periplasm]

383. Uridine Transport in via Proton Symport Reversible, periplasmatic
   H+ [periplasm] + Uridine [periplasm] ⇌ H+ [cytoplasm] + Uridine [cytoplasm]

384. L-valine diffusion extracellular to periplasm
   L-valine [extracellular] ⇌ L-valine [periplasm]

385. L-valine transport via ABC system, periplasmatic
   ATP [cytoplasm] + H2O [cytoplasm] + L-valine [periplasm] → ADP [cytoplasm] + H+ [cytoplasm] + phosphate [cytoplasm] + L-valine [cytoplasm]

386. L-valine reversible transport via proton symport, periplasmatic
   H+ [periplasm] + L-valine [periplasm] ⇌ H+ [cytoplasm] + L-valine [cytoplasm]

387. Xanthine diffusion extracellular to periplasm
   Xanthine [extracellular] ⇌ Xanthine [periplasm]

388. xanthine transport in via proton symport, periplasmatic
   H+ [periplasm] + Xanthine [periplasm] → H+ [cytoplasm] + Xanthine [cytoplasm]

389. xanthosine diffusion extracellular to periplasm
   xanthosine [extracellular] ⇌ xanthosine [periplasm]

390. Xanthosine transport via proton symport (periplasm), periplasmatic
   H+ [periplasm] + xanthosine [periplasm] ⇌ H+ [cytoplasm] + xanthosine [cytoplasm]

391. aldehydo-D-xylose diffusion extracellular to periplasm
   aldehydo-D-xylose [extracellular] ⇌ aldehydo-D-xylose [periplasm]

392. D-xylose transport via ABC system, periplasmatic
   ATP [cytoplasm] + H2O [cytoplasm] + aldehydo-D-xylose [periplasm] → ADP [cytoplasm] + H+ [cytoplasm] + phosphate [cytoplasm] + aldehydo-D-xylose [cytoplasm]

393. D-Xylose Reversible Transport, periplasmatic
   aldehydo-D-xylose [periplasm] ⇌ aldehydo-D-xylose [cytoplasm]

394. Zinc diffusion extracellular to periplasm
   Zinc [extracellular] ⇌ Zinc [periplasm]

395. zinc transport via ABC system, periplasmatic, EC 3.6.3.5
   ATP [cytoplasm] + H2O [cytoplasm] + Zinc [periplasm] → ADP [cytoplasm] + H+ [cytoplasm] + phosphate [cytoplasm] + Zinc [cytoplasm]